Spermidine biosynthesis in Solilutibacter silvestris

Class: Amine and polyamine biosynthesis. Proteins placed by automatic annotation (unreviewed entries).

Sub-pathway: spermidine from putrescine
Step 1 of 1: spermidine synthase (EC 2.5.1.16). Genes: speE (Lysil_0505, A0A2K1Q1G5)
  S-adenosyl 3-(methylsulfanyl)propylamine + putrescine = S-methyl-5'-thioadenosine + spermidine + H(+) [RHEA:12721]
